A KEGG organism pathway
Organism: Moniliophthora perniciosa (Eukaryotes > Fungi > Basidiomycetes > Agaricomycetes)
Derived from the reference map by orthology, which does not show that the pathway is active here.

[Genes]
* MPER_02714: hypothetical protein [K03065]
* MPER_02868: hypothetical protein [K03063]
* MPER_03076: hypothetical protein [K02735; EC 3.4.25.1]
* MPER_03827: hypothetical protein [K11599]
* MPER_04770: hypothetical protein [K03033]
* MPER_04826: hypothetical protein [K02739; EC 3.4.25.1]
* MPER_06079: hypothetical protein [K03029]
* MPER_06774: hypothetical protein [K03036]
* MPER_08478: hypothetical protein [K03061]
* MPER_09002: hypothetical protein [K02725; EC 3.4.25.1]
* MPER_09910: hypothetical protein [K02735; EC 3.4.25.1]
* MPER_10839: hypothetical protein [K02730; EC 3.4.25.1]
* MPER_11450: hypothetical protein [K02727; EC 3.4.25.1]
* MPER_12245: hypothetical protein [K02732; EC 3.4.25.1]
* MPER_13448: hypothetical protein [K03038]

The pathway described above: Proteasome - Moniliophthora perniciosa
KEGG pathway mpr03050
Class: Genetic Information Processing > Folding, sorting and degradation

The proteasome is a protein-destroying apparatus involved in many essential cellular functions, such as regulation of cell cycle, cell differentiation, signal transduction pathways, antigen processing for appropriate immune responses, stress signaling, inflammatory responses, and apoptosis. It is capable of degrading a variety of cellular proteins in a rapid and timely fashion and most substrate proteins are modified by ubiquitin before their degradation by the proteasome. The proteasome is a large protein complex consisting of a proteolytic core called the 20S particle and ancillary factors that regulate its activity in various ways. The most common form is the 26S proteasome containing one 20S core particle and two 19S regulatory particles that enable the proteasome to degrade ubiquitinated proteins by an ATP-dependent mechanism. Another form is the immunoproteasome containing two 11S regulatory particles, PA28 alpha and PA28 beta, which are induced by interferon gamma under the conditions of intensified immune response. Other regulatory particles include PA28 gamma and PA200. Although PA28 gamma also belongs to a family of activators of the 20S proteasome, it is localized within the nucleus and forms a homoheptamer. PA28 gamma has been implicated in the regulation of cell cycle progression and apoptosis. PA200 has been identified as a large nuclear protein that stimulates proteasomal hydrolysis of peptides.

[Related pathways]
* Ubiquitin mediated proteolysis
